Indole alkaloid biosynthesis - Aspergillus puulaauensis
KEGG pathway apuu00901
Organism: Aspergillus puulaauensis (Eukaryotes > Fungi > Ascomycetes > Eurotiomycetes)
Derived from the reference map by orthology, which does not show that the pathway is active here.
Class: Metabolism > Biosynthesis of other secondary metabolites

[Reactions]
- L-Tryptophan => Tryptamine. L-Tryptophan <=> Tryptamine + CO2 (R00685, EC 4.1.1.105, 4.1.1.28). Catalysed by aromatic-L-amino-acid/L-tryptophan decarboxylase: APUU_20727S.
